EMBL GEMs Legionella worsleiensis ATCC 49508: Glycine, serine, alanine, and threonine metabolism
Organism: Legionella worsleiensis ATCC 49508
3 reactions and 2 genes.
The model file names no subsystems; reactions are grouped by the subsystem or pathway that their identifiers have in BiGG, VMH, KEGG or MetaCyc, so a group may be only a fragment of its pathway.

1. Glycine C acetyltransferase  irreversible (GLYATi), EC 2.3.1.37
   L-2-Amino-3-oxobutanoate + Coenzyme A -> Acetyl-CoA + Glycine  (cytosol)
   Genes: WP_058491629.1

2. L-allo-Threonine Aldolase (THRA2i), EC 4.1.2.5
   L-Allo-threonine -> Acetaldehyde + Glycine  (cytosol)
   Genes: WP_058491661.1

3. Threonine aldolase (THRAi), EC 4.1.2.5
   L-Threonine -> Acetaldehyde + Glycine  (cytosol)
   Genes: WP_058491661.1

Genes: WP_058491629.1, WP_058491661.1